MapMan bin: Protein modification > phosphorylation > CAMK protein kinase superfamily > SNF1-related SnRK1 kinase complex > catalytic subunit alpha
Species: Oryza sativa Kitaake
Database: MapMan bin assignment (PLAZA 5.0)
Identifier: 18.4.5.1.1
Parent bin: Protein modification > phosphorylation > CAMK protein kinase superfamily > SNF1-related SnRK1 kinase complex

Genes assigned to this bin (4):
OsKitaake03g138800, OsKitaake05g236500, OsKitaake07g061400, OsKitaake08g191300
